Pathway: Tryptophan metabolism - Vagococcus teuberi
KEGG pathway vte00380
Organism: Vagococcus teuberi (Prokaryotes > Bacteria > Bacilli > Vagococcus)
Genes are placed on KEGG's reference pathway by orthology. The organism may not use every step.
Class: Metabolism > Amino acid metabolism

Reactions
* Indole-3-acetaldehyde => Indole-3-acetate. Indole-3-acetaldehyde + NAD+ + H2O <=> Indole-3-acetate + NADH + H+ (R02678, EC 1.2.1.3). Catalysed by aldehyde dehydrogenase (NAD+): BHY08_01060, BHY08_03710.
* (Indol-3-yl)acetamide => Indole-3-acetate. (Indol-3-yl)acetamide + H2O <=> Indole-3-acetate + Ammonia (R03096, EC 3.5.1.4). Catalysed by amidase: BHY08_06505.
* 2-Oxoadipate => Glutaryl-CoA. 2-Oxoadipate + CoA + NAD+ <=> Glutaryl-CoA + CO2 + NADH + H+ (R01933, EC 1.2.1.-). Catalysed by dihydrolipoyl dehydrogenase: BHY08_04490, BHY08_08220.
* Glutaryl-CoA => Crotonoyl-CoA. Glutaryl-CoA + Electron-transferring flavoprotein <=> Crotonoyl-CoA + Reduced electron-transferring flavoprotein + CO2 (R02488, EC 1.3.8.6). Catalysed by glutaryl-CoA dehydrogenase: BHY08_08285.
* 5-Hydroxyindoleacetaldehyde => 5-Hydroxyindoleacetate. 5-Hydroxyindoleacetaldehyde + NAD+ + H2O <=> 5-Hydroxyindoleacetate + H+ + NADH (R04903, EC 1.2.1.3). Catalysed by aldehyde dehydrogenase (NAD+): BHY08_01060, BHY08_03710.
